ubiquinol-10 biosynthesis (eukaryotic) in Halopteris paniculata
Subsystem of phaeogem Halopteris paniculata, a genome-scale metabolic model of Halopteris paniculata. It holds 5 reactions and 20 genes.

1. decaprenyl synthase
   (2E,6E)-farnesyl diphosphate + 7 3-methylbut-3-en-1-yl diphosphate => all-trans-decaprenyl diphosphate + 7 diphosphate  (cytosol)
   Genes: H_paniculata_contig5333_12743_1

2. 4-hydroxybenzoate decaprenyltransferase
   all-trans-decaprenyl diphosphate + 4-Hydroxybenzoate => 4-hydroxy-3-decaprenylbenzoate + diphosphate  (cytosol)
   Genes: (H_paniculata_contig1813_4395_1) or (H_paniculata_contig6515_14362_1)

3. RXN-9235
   S-adenosyl-L-methionine + all trans-decaprenyl-2-methoxy-6-1,4-benzoquinol => H+ + 6-methoxy-3-methyl-2-all-trans-decaprenyl-1,4-benzoquinol + S-adenosyl-L-homocysteine  (cytosol)
   Genes: (H_paniculata_contig5158_12480_1) or (H_paniculata_contig1251_1578_1) or (H_paniculata_contig6760_14666_1 and H_paniculata_contig5158_12480_1) or (H_paniculata_contig8762_16685_1) or (H_paniculata_contig2794_7632_1) or (H_paniculata_contig257_7001_1) or (H_paniculata_contig3563_9458_1) or (H_paniculata_contig700_14953_1) or (H_paniculata_contig7140_15120_1) or (H_paniculata_contig466_11614_1) or (H_paniculata_contig4091_10549_1) or (H_paniculata_contig11940_1237_1 and H_paniculata_contig2794_7632_1)

4. 3-demethylubiquinone-10 3-O-methyltransferase
   S-adenosyl-L-methionine + 3-demethylubiquinol-10 => H+ + ubiquinol-10 + S-adenosyl-L-homocysteine  (cytosol)
   Genes: (H_paniculata_contig27057_7402_1 and H_paniculata_contig2949_8024_1) or (H_paniculata_contig16922_3877_1) or (H_paniculata_contig2949_8024_1) or (H_paniculata_contig4044_10463_1)

5. 3-decaprenyl-4,5-dihydroxybenzoate methyltransferase
   S-adenosyl-L-methionine + 3,4-dihydroxy-5-all-trans-decaprenylbenzoate => H+ + 3-methoxy-4-hydroxy-5-all-trans-decaprenylbenzoate + S-adenosyl-L-homocysteine  (cytosol)
   Genes: (H_paniculata_contig12765_1736_1) or (H_paniculata_contig27057_7402_1 and H_paniculata_contig2949_8024_1) or (H_paniculata_contig2949_8024_1) or (H_paniculata_contig27057_7402_1)

Genes: H_paniculata_contig5333_12743_1, H_paniculata_contig1813_4395_1, H_paniculata_contig6515_14362_1, H_paniculata_contig5158_12480_1, H_paniculata_contig1251_1578_1, H_paniculata_contig6760_14666_1, H_paniculata_contig8762_16685_1, H_paniculata_contig2794_7632_1, H_paniculata_contig257_7001_1, H_paniculata_contig3563_9458_1, H_paniculata_contig700_14953_1, H_paniculata_contig7140_15120_1, H_paniculata_contig466_11614_1, H_paniculata_contig4091_10549_1, H_paniculata_contig11940_1237_1, H_paniculata_contig27057_7402_1, H_paniculata_contig2949_8024_1, H_paniculata_contig16922_3877_1, H_paniculata_contig4044_10463_1, H_paniculata_contig12765_1736_1